Riboflavin biosynthesis in Wolbachia pipientis

Class: Cofactor biosynthesis. Proteins placed by automatic annotation (unreviewed entries).

Sub-pathway: 2-hydroxy-3-oxobutyl phosphate from D-ribulose 5-phosphate
Step 1 of 1: 3,4-dihydroxy-2-butanone-4-phosphate synthase (EC 4.1.99.12). Genes: BIY23_04245 (A0A1E7QJ85)
  D-ribulose 5-phosphate = (2S)-2-hydroxy-3-oxobutyl phosphate + formate + H(+) [RHEA:18457]
